MapMan bin: Cytoskeleton organisation > plastid movement > motility factor (CHUP)
Species: Zostera marina
Database: MapMan bin assignment (PLAZA 5.0)
Identifier: 20.5.1
Parent bin: Cytoskeleton organisation > plastid movement

Genes assigned to this bin (1):
- Zosma06g18030
